Hexose metabolism in Shewanella woodyi ATCC 51908

Class: Carbohydrate metabolism. Proteins placed by automatic annotation (unreviewed entries).

Member: aldose 1-epimerase (EC 5.1.3.3). Genes: Swoo_0651 (B1KDE6)
  alpha-D-glucose = beta-D-glucose [RHEA:10264]
